Protein biosynthesis > mRNA quality control > NGD No-Go Decay > Ribosome-associated Quality Control (RQC) complex
Calamus simplicifolius, MapMan bin assignment (PLAZA 5.0)

Identifier: 17.3.3.2
Parent bin: Protein biosynthesis > mRNA quality control > NGD No-Go Decay
Child terms with annotated genes: Protein biosynthesis > mRNA quality control > NGD No-Go Decay > Ribosome-associated Quality Control (RQC) complex > E3 ubiquitin ligase component LTN1 (1); Protein biosynthesis > mRNA quality control > NGD No-Go Decay > Ribosome-associated Quality Control (RQC) complex > component RQC1 (1); Protein biosynthesis > mRNA quality control > NGD No-Go Decay > Ribosome-associated Quality Control (RQC) complex > component RQC2 (1)

Protein biosynthesis > mRNA quality control > NGD No-Go Decay > Ribosome-associated Quality Control (RQC) complex > E3 ubiquitin ligase component LTN1 (1):
CALSI_Maker00001350

Protein biosynthesis > mRNA quality control > NGD No-Go Decay > Ribosome-associated Quality Control (RQC) complex > component RQC1 (1):
CALSI_Maker00050928

Protein biosynthesis > mRNA quality control > NGD No-Go Decay > Ribosome-associated Quality Control (RQC) complex > component RQC2 (1):
CALSI_Maker00005789
